L-serine biosynthesis in Allosaccharopolyspora coralli

Class: Amino-acid biosynthesis. Proteins placed by automatic annotation (unreviewed entries).

Sub-pathway: L-serine from 3-phospho-D-glycerate
Step 1 of 3: phosphoglycerate dehydrogenase (EC 1.1.1.95); 2-oxoglutarate reductase (EC 1.1.1.399). Genes: GIY23_17650 (A0A5Q3QI18)
  (2R)-3-phosphoglycerate + NAD(+) = 3-phosphooxypyruvate + NADH + H(+) [RHEA:12641]
  (R)-2-hydroxyglutarate + NAD(+) = 2-oxoglutarate + NADH + H(+) [RHEA:49612]
Step 2 of 3: phosphoserine transaminase (EC 2.6.1.52). Genes: serC (GIY23_02615, A0A5Q3Q5Z7)
  O-phospho-L-serine + 2-oxoglutarate = 3-phosphooxypyruvate + L-glutamate [RHEA:14329]
  4-(phosphooxy)-L-threonine + 2-oxoglutarate = (R)-3-hydroxy-2-oxo-4-phosphooxybutanoate + L-glutamate [RHEA:16573]
Step 3 of 3: phosphoserine phosphatase (EC 3.1.3.3). Genes: serB (GIY23_05260, A0A5Q3Q3W2)
  O-phospho-L-serine + H2O = L-serine + phosphate [RHEA:21208]
  O-phospho-D-serine + H2O = D-serine + phosphate [RHEA:24873]
